Pathway: Homologous recombination - Aeromonas caviae
KEGG pathway acav03440
Organism: Aeromonas caviae (Prokaryotes > Bacteria > other Gammaproteobacteria > Aeromonas)
Derived from the reference map by orthology, which does not show that the pathway is active here.
Only part of this genome's gene assignments is listed here.
Class: Genetic Information Processing > Replication and repair

## Genes
- pnp (VI35_04910): polyribonucleotide nucleotidyltransferase [K00962; EC 2.7.7.8]
- VI35_14960: crossover junction endodeoxyribonuclease RuvC [K01159; EC 3.1.21.10]
- VI35_16245: replicative DNA helicase [K02314; EC 5.6.2.3]
- VI35_03805: DNA replication protein DnaC [K02315]
- VI35_03415: DNA primase [K02316; EC 2.7.7.101]
- VI35_03810: hypothetical protein [K02317]
- VI35_20430: DNA polymerase I [K02335; EC 2.7.7.7]
- VI35_15470: DNA polymerase III subunit alpha [K02337; EC 2.7.7.7]
- VI35_00010: DNA polymerase III subunit beta [K02338; EC 2.7.7.7]
- VI35_18400: DNA polymerase III subunit chi [K02339; EC 2.7.7.7]
- holA (VI35_05080): DNA polymerase III subunit delta [K02340; EC 2.7.7.7]
- holB (VI35_10835): DNA polymerase III subunit delta' [K02341; EC 2.7.7.7]
- VI35_06735: DNA polymerase III subunit epsilon [K02342; EC 2.7.7.7]
- VI35_17400: 3'-5' exonuclease [K02342; EC 2.7.7.7]
- VI35_10630: DNA polymerase III subunit gamma/tau [K02343; EC 2.7.7.7]
- VI35_17080: hypothetical protein [K02344; EC 2.7.7.7]
- VI35_08920: pyridoxamine 5-phosphate oxidase [K02345; EC 2.7.7.7]
- VI35_01670: single-stranded DNA-binding protein [K03111]
- VI35_01235: DNA topoisomerase III [K03169; EC 5.6.2.1]
- VI35_14725: exonuclease SbcC [K03546]
- VI35_14730: exonuclease sbcCD subunit D [K03547]
- VI35_17385: Holliday junction branch migration protein RuvA [K03550]
- recA (VI35_18475): recombinase RecA [K03553]
- VI35_18470: RecX family transcriptional regulator [K03565]
- recD (VI35_01590): exodeoxyribonuclease V subunit alpha [K03581; EC 3.1.11.5]
- recO (VI35_03305): DNA repair protein RecO [K03584]
- VI35_00015: DNA replication and repair protein RecF [K03629]
- VI35_00810: DNA helicase RecQ [K03654; EC 5.6.2.4]
- VI35_11635: RecQ family ATP-dependent DNA helicase [K03654; EC 5.6.2.4]
- VI35_20300: DNA helicase II [K03657; EC 5.6.2.4]
- VI35_08605: recombination protein RecR [K06187]
- VI35_04990: single-stranded-DNA-specific exonuclease RecJ [K07462; EC 3.1.-.-]
